EMBL GEMs Celeribacter ethanolicus NH195: Oxidative Phosphorylation
Organism: Celeribacter ethanolicus NH195
17 reactions and 24 genes.
The model file names no subsystems; reactions are grouped by the subsystem or pathway that their identifiers have in BiGG, VMH, KEGG or MetaCyc, so a group may be only a fragment of its pathway.

reaction | equation | compartment | EC | gene rule | PMID
Calcium transport via ABC system | ATP [cytosol] + H2O [cytosol] + Calcium [extracellular space] -> ADP [cytosol] + Calcium [cytosol] + H+ [cytosol] + Phosphate [cytosol] | several | 3.6.3.8 | WP_066709506.1 | -
Cytochrome oxidase bd (ubiquinol-8: 2 protons) | 2 H+ [cytosol] + 0.5 O2 [cytosol] + Ubiquinol-8 [cytosol] -> H2O [cytosol] + Ubiquinone-8 [cytosol] + 2 H+ [extracellular space] | several | - | WP_066708551.1 and WP_066708553.1 | -
Cytochrome oxidase bd (ubiquinol-8: 2 protons) (periplasm) | 2 H+ [cytosol] + 0.5 O2 [cytosol] + Ubiquinol-8 [cytosol] -> H2O [cytosol] + Ubiquinone-8 [cytosol] + 2 H+ [periplasm] | several | - | WP_066708551.1 and WP_066708553.1 | -
Cytochrome oxidase bo3 (ubiquinol-8: 4 protons) (periplasm) | 4 H+ [cytosol] + 0.5 O2 [cytosol] + Ubiquinol-8 [cytosol] -> H2O [cytosol] + Ubiquinone-8 [cytosol] + 4 H+ [periplasm] | several | - | WP_066711261.1 and WP_066711263.1 and WP_066711265.1 and WP_081424044.1 | -
Glycerol-3-phosphate dehydrogenase (ubiquinone-8) | Glycerol 3-phosphate + Ubiquinone-8 -> Dihydroxyacetone phosphate + Ubiquinol-8 | cytosol | - | WP_066708858.1 or WP_066709481.1 | -
Glucose dehydrogenase (ubiquinone-8 as acceptor) (periplasm) | Ubiquinone-8 [cytosol] + D-Glucose [periplasm] + H2O [periplasm] -> Ubiquinol-8 [cytosol] + D-Gluconate [periplasm] + H+ [periplasm] | several | - | WP_066709790.1 | -
L-Lactate dehydrogenase (ubiquinone) | L-Lactate + Ubiquinone-8 -> Pyruvate + Ubiquinol-8 | cytosol | 1.1.2.3 | WP_066706215.1 | -
NAD transhydrogenase | Nicotinamide adenine dinucleotide + Nicotinamide adenine dinucleotide phosphate - reduced -> Nicotinamide adenine dinucleotide - reduced + Nicotinamide adenine dinucleotide phosphate | cytosol | 1.6.1.3 | WP_066704182.1 and WP_066704183.1 | -
Nitrite Reductase (NADH) | 5 H+ + 3 Nicotinamide adenine dinucleotide - reduced + Nitrite -> 2 H2O + 3 Nicotinamide adenine dinucleotide + Ammonium | cytosol | 1.7.1.4 | WP_066701867.1 and WP_081423728.1 | -
QRr | H+ + Nicotinamide adenine dinucleotide phosphate - reduced + Ubiquinone -> Nicotinamide adenine dinucleotide phosphate + Ubiquinol | cytosol | - | WP_066702978.1 | -
NAD(P) transhydrogenase | Nicotinamide adenine dinucleotide - reduced [cytosol] + Nicotinamide adenine dinucleotide phosphate [cytosol] + 2 H+ [extracellular space] -> 2 H+ [cytosol] + Nicotinamide adenine dinucleotide [cytosol] + Nicotinamide adenine dinucleotide phosphate - reduced [cytosol] | several | 1.6.1.1 | WP_066704182.1 and WP_066704183.1 | -
NAD(P) transhydrogenase (periplasm) | Nicotinamide adenine dinucleotide - reduced [cytosol] + Nicotinamide adenine dinucleotide phosphate [cytosol] + 2 H+ [periplasm] -> 2 H+ [cytosol] + Nicotinamide adenine dinucleotide [cytosol] + Nicotinamide adenine dinucleotide phosphate - reduced [cytosol] | several | 1.6.1.1 | WP_066704182.1 and WP_066704183.1 | -
Thioredoxin reductase (NADPH) | H+ + Nicotinamide adenine dinucleotide phosphate - reduced + Oxidized thioredoxin -> Nicotinamide adenine dinucleotide phosphate + Reduced thioredoxin | cytosol | 1.8.1.9 | WP_066701792.1 or WP_066702554.1 or WP_066710536.1 or (WP_066701792.1 and WP_066710536.1) or (WP_066703517.1 and WP_066710536.1) | -
CYO1a | 2 H+ [cytosol] + 2 Ferricytochrome c [cytosol] + Ubiquinol [cytosol] -> 2 H+ [extracellular space] + 2 Ferrocytochrome c C42H53FeN8O6S2 [cytosol] + Ubiquinone [cytosol] | several | - | - | -
CYO1b | 0.5 O2 + 2 Ferrocytochrome c C42H53FeN8O6S2 -> H2O + 2 Ferricytochrome c | cytosol | - | WP_066705432.1 and WP_066710175.1 and WP_066710186.1 and WP_066710188.1 | -
Cytochrome oxidase bd (menaquinol-8: 2 protons) (periplasm) | 2 H+ [cytosol] + Menaquinol 8 [cytosol] + 0.5 O2 [cytosol] -> H2O [cytosol] + Menaquinone 8 [cytosol] + 2 H+ [periplasm] | several | - | WP_066708551.1 and WP_066708553.1 | -
L-Lactate dehydrogenase (menaquinone) | L-Lactate + Menaquinone 8 -> Menaquinol 8 + Pyruvate | cytosol | 1.1.2.3 | WP_066706215.1 | -